Sulfur metabolism in Providencia rettgeri Dmel1
Subsystem of AGORA2 Providencia rettgeri Dmel1, a genome-scale metabolic model of Providencia rettgeri Dmel1, version 2.01. It holds 11 reactions and 21 genes.
Reactions are grouped by the subsystem they have in other AGORA2 strains.

1. S-Alkyl-L-cysteine S-oxide alkyl-sulfenate-lyase
   S-Alkyl-L-cysteine S-oxide <=> 2-aminoacrylic acid + Alkyl sulfenate  (cytoplasm)
   Genes: WP_004913408.1 or WP_004907452.1 or OOC_RS03810 or OOC_RS18150 or WP_004914667.1 or metC [WP_004907573.1] or OOC_RS03375

2. Adenosine phosphosulfate reductase (Menaquinol), EC 1.8.4.8
   Menaquinol 8 + Phosphoadenosine phosphosulfate => 2 H+ + Menaquinone 8 + adenosine 3,5-bismonophosphate(4-) + Sulfite  (cytoplasm)
   Genes: 1141663.3.3526_12.peg

3. sulfite reductase (NADPH2), EC 1.8.1.2
   5 H+ + 3 NADPH + Sulfite => 3 H2O + Hydrogen sulfide + 3 NADP+  (cytoplasm)
   Genes: 1141663.3.3527_14.peg or 1141663.3.3528_15.peg

4. Thiosulfate thiol sulfurtransferase
   2 Reduced glutathione + thiosulfate(2-) <=> Oxidized glutathione + Hydrogen sulfide + Sulfite  (cytoplasm)
   Genes: WP_004912674.1

5. Thiosulfate Sulfurtransferase, EC 2.8.1.1
   hydrogen cyanide + thiosulfate(2-) <=> H+ + Sulfite + thiocyanate  (cytoplasm)
   Genes: OOC_RS00745

6. thiol-containing-reductant:hydroperoxide oxidoreductase
   2 Aryl thiol + Hydroperoxide <=> H2O + alcohol + Oxidized thiol-containing reductant (R-S-S-R)  (cytoplasm)
   Genes: WP_004911370.1

7. 2-mercaptoethanesulfonate,acetoacetate:NADP+ oxidoreductase
   Acetoacetate + Coenzyme M + NADP+ <=> CO2 + NADPH + 2-(2-Oxopropylthio)ethanesulfonate  (cytoplasm)
   Genes: WP_004909448.1

8. Sulfoacetaldehyde acetyltransferase, EC 2.3.3.15
   phosphate + Sulfoacetaldehyde => Acetyl phosphate + H+ + Sulfite  (cytoplasm)
   Genes: WP_004912990.1 or OOC_RS15060

9. Sulfate adenyltransferase, EC 2.7.7.4
   ATP + GTP + H2O + sulfate => 5-adenylyl sulfate(2-) + GDP + phosphate + Diphosphate  (cytoplasm)
   Genes: OOC_RS16775 and (cysD [WP_004913887.1] or OOC_RS16780)

10. AMP,sulfite:thioredoxin-disulfide oxidoreductase(adenosine-5-phosphosulfate-forming), EC 1.8.4.10
   H2O + Phosphoadenosine phosphosulfate + Reduced thioredoxin => AMP + 2 H+ + phosphate + Sulfite + Oxidized thioredoxin  (cytoplasm)
   Genes: OOC_RS16790 and unknown gene

11. Thioredoxin reductase (EC 1.8.1.9)
   H+ + NADPH + Oxidized thioredoxin <=> NADP+ + Reduced thioredoxin  (cytoplasm)
   Genes: OOC_RS07790